Pyruvate metabolism - Methylomonas koyamae
KEGG pathway mko00620
Organism: Methylomonas koyamae (Prokaryotes > Bacteria > other Gammaproteobacteria > Methylomonas)
Projected from a reference pathway through KEGG orthologs, so not all of it need apply to this organism.
Class: Metabolism > Carbohydrate metabolism

Pyruvate oxidation, pyruvate => acetyl-CoA (module M00307, complete in this genome)
(1) Pyruvate + Thiamin diphosphate => 2-(alpha-Hydroxyethyl)thiamine diphosphate. Pyruvate + Thiamin diphosphate <=> 2-(alpha-Hydroxyethyl)thiamine diphosphate + CO2 (R00014, EC 1.2.4.1). Catalysed by pyruvate dehydrogenase E1 component: MKLM6_3923.
(2) 2-(alpha-Hydroxyethyl)thiamine diphosphate + Enzyme N6-(lipoyl)lysine <=> [Dihydrolipoyllysine-residue acetyltransferase] S-acetyldihydrolipoyllysine + Thiamin diphosphate (R03270, EC 1.2.4.1). Catalysed by pyruvate dehydrogenase E1 component: MKLM6_3923.
(3) [Dihydrolipoyllysine-residue acetyltransferase] S-acetyldihydrolipoyllysine <=> Acetyl-CoA + Enzyme N6-(dihydrolipoyl)lysine. Acetyl-CoA + Enzyme N6-(dihydrolipoyl)lysine <=> CoA + [Dihydrolipoyllysine-residue acetyltransferase] S-acetyldihydrolipoyllysine (R02569, EC 2.3.1.12). Catalysed by pyruvate dehydrogenase E2 component (dihydrolipoyllysine-residue acetyltransferase): MKLM6_3922.
* Alternative to steps 1-3: Pyruvate => Acetyl-CoA. Pyruvate + CoA + NAD+ <=> Acetyl-CoA + CO2 + NADH + H+ (R00209, EC 1.2.1.104). Catalysed by pyruvate dehydrogenase E1 component: MKLM6_3923; dihydrolipoyl dehydrogenase: MKLM6_0165; pyruvate dehydrogenase E2 component (dihydrolipoyllysine-residue acetyltransferase): MKLM6_3922. Alternatively: 2 Reduced ferredoxin + Acetyl-CoA + CO2 + 2 H+ <=> 2 Oxidized ferredoxin + Pyruvate + CoA (R01196, EC 1.2.7.1). Catalysed by pyruvate-ferredoxin/flavodoxin oxidoreductase: MKLM6_3175. Alternatively: Pyruvate + CoA + Oxidized flavodoxin <=> Acetyl-CoA + CO2 + Reduced flavodoxin (R10866, EC 1.2.8.1). Catalysed by pyruvate-ferredoxin/flavodoxin oxidoreductase: MKLM6_3175.
(4) Enzyme N6-(dihydrolipoyl)lysine <=> Enzyme N6-(lipoyl)lysine. Enzyme N6-(dihydrolipoyl)lysine + NAD+ <=> Enzyme N6-(lipoyl)lysine + NADH + H+ (R07618, EC 1.8.1.4). Catalysed by dihydrolipoyl dehydrogenase: MKLM6_0165.

Phosphate acetyltransferase-acetate kinase pathway, acetyl-CoA => acetate (module M00579, complete in this genome)
(1) Acetyl-CoA <=> Acetyl phosphate. Acetyl-CoA + Orthophosphate <=> CoA + Acetyl phosphate (R00230, EC 2.3.1.8). Catalysed by phosphate acetyltransferase: MKLM6_1134.
(2) Acetyl phosphate <=> Acetate. ATP + Acetate <=> ADP + Acetyl phosphate (R00315, EC 2.7.2.1). Catalysed by acetate kinase: MKLM6_1132.

CAM (Crassulacean acid metabolism), dark (module M00168, complete in this genome)
(1) Phosphoenolpyruvate + CO2 => Oxaloacetate. Orthophosphate + Oxaloacetate <=> H2O + Phosphoenolpyruvate + CO2 (R00345, EC 4.1.1.31). Catalysed by phosphoenolpyruvate carboxylase: MKLM6_2542.
(2) Oxaloacetate <=> (S)-Malate. (S)-Malate + NAD+ <=> Oxaloacetate + NADH + H+ (R00342, EC 1.1.1.37). Catalysed by malate dehydrogenase: MKLM6_1851.

Further reactions
* Pyruvate <=> Phosphoenolpyruvate. ATP + Pyruvate + Orthophosphate <=> AMP + Phosphoenolpyruvate + Diphosphate (R00206, EC 2.7.9.1). Catalysed by pyruvate, orthophosphate dikinase: MKLM6_2522.
* Pyruvate <=> Phosphoenolpyruvate. ATP + Pyruvate + H2O <=> AMP + Phosphoenolpyruvate + Orthophosphate (R00199, EC 2.7.9.2). Catalysed by pyruvate, water dikinase: MKLM6_2697.
* Phosphoenolpyruvate => Pyruvate. ATP + Pyruvate <=> ADP + Phosphoenolpyruvate (R00200, EC 2.7.1.40). Catalysed by pyruvate kinase: MKLM6_1362.
* Acetyl phosphate => Acetate. Acetyl phosphate + H2O <=> Acetate + Orthophosphate (R00317, EC 3.6.1.7). Catalysed by acylphosphatase: MKLM6_3852.
* Acetate <=> Acetyl adenylate. ATP + Acetate <=> Diphosphate + Acetyl adenylate (R00316, EC 6.2.1.1). Catalysed by acetyl-CoA synthetase: MKLM6_2189.
* Acetyl adenylate <=> Acetyl-CoA. Acetyl adenylate + CoA <=> AMP + Acetyl-CoA (R00236, EC 6.2.1.1). Catalysed by acetyl-CoA synthetase: MKLM6_2189.
* Acetyl-CoA => (R)-2-Hydroxybutane-1,2,4-tricarboxylate. Acetyl-CoA + H2O + 2-Oxoglutarate <=> (R)-2-Hydroxybutane-1,2,4-tricarboxylate + CoA (R00271, EC 2.3.3.14). Catalysed by homocitrate synthase NifV: MKLM6_0904.
* (S)-Malate <=> Pyruvate. (S)-Malate + NAD+ <=> Pyruvate + CO2 + NADH + H+ (R00214, EC 1.1.1.38). Catalysed by malate dehydrogenase (oxaloacetate-decarboxylating): MKLM6_2881.
* Acetyl-CoA => Malonyl-CoA. ATP + Acetyl-CoA + HCO3- <=> ADP + Orthophosphate + Malonyl-CoA (R00742, EC 6.4.1.2). Catalysed by acetyl-CoA carboxylase, biotin carboxylase subunit: MKLM6_1376; acetyl-CoA carboxylase carboxyl transferase subunit alpha: MKLM6_0882; acetyl-CoA carboxylase carboxyl transferase subunit beta: MKLM6_2493; acetyl-CoA carboxylase biotin carboxyl carrier protein: MKLM6_1375.
* Acetyl-CoA => alpha-Isopropylmalate. alpha-Isopropylmalate + CoA <=> Acetyl-CoA + 3-Methyl-2-oxobutanoic acid + H2O (R01213, EC 2.3.3.13). Catalysed by 2-isopropylmalate synthase: MKLM6_1149, MKLM6_4159.
* Phosphoenolpyruvate => Pyruvate. Nucleoside triphosphate + Pyruvate <=> NDP + Phosphoenolpyruvate (R02320, EC 2.7.1.40). Catalysed by pyruvate kinase: MKLM6_1362.
* Oxaloacetate <=> Phosphoenolpyruvate. Diphosphate + Oxaloacetate <=> Orthophosphate + Phosphoenolpyruvate + CO2 (R00346, EC 4.1.1.38). Catalysed by phosphoenolpyruvate carboxykinase (diphosphate): MKLM6_3661.
* Oxaloacetate => Pyruvate. Oxaloacetate + 2 Sodium cation <=> Pyruvate + CO2 + 2 Sodium cation (R12212, EC 7.2.4.2). Catalysed by oxaloacetate decarboxylase (Na+ extruding) subunit alpha: MKLM6_1811; oxaloacetate decarboxylase (Na+ extruding) subunit gamma: MKLM6_1810; carboxybiotin decarboxylase: MKLM6_1812.
* (S)-Malate <=> Fumarate. (S)-Malate <=> Fumarate + H2O (R01082, EC 4.2.1.2). Catalysed by fumarate hydratase, class I: MKLM6_0402.
* Ethanol <=> Acetaldehyde. Ethanol + NADP+ <=> Acetaldehyde + NADPH + H+ (R00746, EC 1.1.1.2). Catalysed by alcohol dehydrogenase (NADP+): MKLM6_0160.
* Ethanol <=> Acetaldehyde. Ethanol + NAD+ <=> Acetaldehyde + NADH + H+ (R00754, EC 1.1.1.1). Catalysed by alcohol dehydrogenase, propanol-preferring: MKLM6_0241.
* (R)-S-Lactoylglutathione => (R)-Lactate. (R)-S-Lactoylglutathione + H2O <=> Glutathione + (R)-Lactate (R01736, EC 3.1.2.6). Catalysed by hydroxyacylglutathione hydrolase: MKLM6_1244, MKLM6_2473.
* (R)-S-Lactoylglutathione <=> Methylglyoxal. (R)-S-Lactoylglutathione <=> Glutathione + Methylglyoxal (R02530, EC 4.4.1.5). Catalysed by lactoylglutathione lyase: MKLM6_4084.
* Ethanol <=> Acetaldehyde. Ethanol + 2 Ferricytochrome cL <=> Acetaldehyde + 2 Ferrocytochrome cL + 2 H+ (R09127, EC 1.1.2.7). Catalysed by methanol dehydrogenase (cytochrome c) subunit 1: MKLM6_3210; methanol dehydrogenase (cytochrome c) subunit 2: MKLM6_3207.

Other genes on the map
* MKLM6_3890: pyruvate carboxylase subunit
* MKLM6_3889: pyruvate carboxylase subunit

Modules complete in this genome
* Phosphate acetyltransferase-acetate kinase pathway, acetyl-CoA => acetate (M00579)
* CAM (Crassulacean acid metabolism), dark (M00168)
* Pyruvate oxidation, pyruvate => acetyl-CoA (M00307)
